A KEGG organism pathway
Organism: Listeria monocytogenes L312 (serotype 4b) (Prokaryotes > Bacteria > Bacilli > Listeria)
Genes are placed on KEGG's reference pathway by orthology. The organism may not use every step.

[Genes]
- LMOL312_2017: alpha-mannosidase [K01191; EC 3.2.1.24]
- LMOL312_2018: alpha-D-mannosidase [K01191; EC 3.2.1.24]
- LMOL312_2701: glycosyl hydrolase, family 38 protein [K01191; EC 3.2.1.24]

This pathway is Other glycan degradation - Listeria monocytogenes L312 (serotype 4b).
KEGG pathway lmol00511
Class: Metabolism > Glycan biosynthesis and metabolism
